L-methionine biosynthesis via de novo pathway in Paralichthys olivaceus

Class: Amino-acid biosynthesis. Proteins placed by automatic annotation (unreviewed entries).

Other members. Genes: BHMT (A2TF10)
